MapMan bin: Secondary metabolism > terpenoids > carotenoid biosynthesis > xanthophylls > carotenoid hydroxylase activities
Species: Prasinoderma coloniale
Database: MapMan bin assignment (PLAZA 5.0)
Identifier: 9.1.6.2.1
Parent bin: Secondary metabolism > terpenoids > carotenoid biosynthesis > xanthophylls
Child terms with annotated genes: Secondary metabolism > terpenoids > carotenoid biosynthesis > xanthophylls > carotenoid hydroxylase activities > carotenoid beta-ring hydroxylase (BCH) (1); Secondary metabolism > terpenoids > carotenoid biosynthesis > xanthophylls > carotenoid hydroxylase activities > carotenoid epsilon-ring hydroxylase (LUT1) (1); Secondary metabolism > terpenoids > carotenoid biosynthesis > xanthophylls > carotenoid hydroxylase activities > carotenoid hydroxylase (2)

Secondary metabolism > terpenoids > carotenoid biosynthesis > xanthophylls > carotenoid hydroxylase activities > carotenoid beta-ring hydroxylase (BCH) (1):
PRCOL_00003937

Secondary metabolism > terpenoids > carotenoid biosynthesis > xanthophylls > carotenoid hydroxylase activities > carotenoid epsilon-ring hydroxylase (LUT1) (1):
PRCOL_00002320

Secondary metabolism > terpenoids > carotenoid biosynthesis > xanthophylls > carotenoid hydroxylase activities > carotenoid hydroxylase (2):
PRCOL_00001498 PRCOL_00007072
